# Integrated stress response (ISR) signaling pathway - Oceanicola sp. D3
KEGG pathway ocd04156
Organism: Oceanicola sp. D3 (Prokaryotes > Bacteria > Alphaproteobacteria > Oceanicola)
Genes are placed on KEGG's reference pathway by orthology. The organism may not use every step.
Only part of this genome's gene assignments is listed here.
Class: Cellular Processes > Cell growth and death

## Genes
* dnaK (FHY55_01210): molecular chaperone DnaK [K04043]
* groL (FHY55_17350): chaperonin GroEL [K04077; EC 5.6.1.7]
* FHY55_19955: gamma-glutamylcyclotransferase [K07232; EC 4.3.2.7]
